Organism: Avicennia marina
Source: MapMan bin assignment (PLAZA 5.0)

Genes assigned to this bin (9):
MSTRG.10916, MSTRG.13579, MSTRG.1492, MSTRG.19424, MSTRG.2180, MSTRG.22437, MSTRG.22518, MSTRG.4537, MSTRG.894

MapMan bin: Multi-process regulation > phosphatidylinositol and inositol phosphate system > biosynthesis > phosphatidylinositol kinase activities > phosphatidylinositol 3-phosphate 5-kinase (FAB1)
Identifier: 27.5.1.4.4
Parent bin: Multi-process regulation > phosphatidylinositol and inositol phosphate system > biosynthesis > phosphatidylinositol kinase activities
